A KEGG organism pathway
Organism: Oceanirhabdus sp. W0125-5 (Prokaryotes > Bacteria > Clostridia > Oceanirhabdus)
The steps and any description are KEGG's general ones. This genome's genes are matched to them by orthology.
Only part of this genome's gene assignments is listed here.

[Reactions]
- Glycerol => sn-Glycerol 3-phosphate. ATP + Glycerol <=> ADP + sn-Glycerol 3-phosphate (R00847, EC 2.7.1.30). Catalysed by glycerol kinase: glpK (OW730_10985).
- Acyl phosphate + sn-Glycerol 3-phosphate => 1-Acyl-sn-glycerol 3-phosphate. Acyl phosphate + sn-Glycerol 3-phosphate <=> 1-Acyl-sn-glycerol 3-phosphate + Orthophosphate (R12241, EC 2.3.1.275). Catalysed by acyl phosphate:glycerol-3-phosphate acyltransferase: plsY (OW730_13465).
- 1,2-Diacyl-sn-glycerol => Phosphatidate. ATP + 1,2-Diacyl-sn-glycerol <=> ADP + Phosphatidate (R02240, EC 2.7.1.107). Catalysed by diacylglycerol kinase (ATP): OW730_19040.
- Digalactosyl-diacylglycerol => 1,2-Diacyl-3-beta-D-galactosyl-sn-glycerol. Digalactosyl-diacylglycerol + H2O <=> 1,2-Diacyl-3-beta-D-galactosyl-sn-glycerol + D-Galactose (R04470, EC 3.2.1.22). Catalysed by alpha-galactosidase: OW730_10170; alpha-galactosidase: OW730_06030.
- D-Glyceraldehyde <=> D-Glycerate. D-Glyceraldehyde + NAD+ + H2O <=> D-Glycerate + NADH + H+ (R01752, EC 1.2.1.3). Catalysed by aldehyde dehydrogenase (NAD+): OW730_13320.
- D-Glycerate => 2-Phospho-D-glycerate. D-Glycerate + ATP <=> 2-Phospho-D-glycerate + ADP (R08572, EC 2.7.1.165). Catalysed by glycerate 2-kinase: OW730_09845.
- Acyl-[acyl-carrier protein] => Acyl phosphate. Acyl-[acyl-carrier protein] + Orthophosphate <=> Acyl phosphate + Acyl-carrier protein (R12240, EC 2.3.1.274). Catalysed by phosphate acyltransferase: plsX (OW730_13960).

This pathway is Glycerolipid metabolism - Oceanirhabdus sp. W0125-5.
KEGG pathway ocw00561
Class: Metabolism > Lipid metabolism
